Oxidative phosphorylation in Pseudonocardia oroxyli

Class: Energy metabolism. Proteins placed by automatic annotation (unreviewed entries).

Member: cytochrome-c oxidase (EC 7.1.1.9). Genes: SAMN05216377_1266 (A0A1G8DCP3)
  4 Fe(II)-[cytochrome c] + O2 + 8 H(+)(in) = 4 Fe(III)-[cytochrome c] + 2 H2O + 4 H(+)(out) [RHEA:11436]
